External stimuli response > temperature > sensing and signalling > temperature sensor protein (PHY-B)
Cenchrus purpureus, MapMan bin assignment (PLAZA 5.0)

Identifier: 26.4.1.2
Parent bin: External stimuli response > temperature > sensing and signalling

Genes assigned to this bin (2):
- GWHGAORA055760
- GWHGAORA027312
